Adenosylcobalamin biosynthesis in Streptosporangium subroseum

Class: Cofactor biosynthesis. Proteins placed by automatic annotation (unreviewed entries).

Sub-pathway: cob(II)yrinate a,c-diamide from precorrin-2 (aerobic route)
Step 9 of 10: hydrogenobyrinic acid a,c-diamide synthase (glutamine-hydrolyzing) (EC 6.3.5.9). Genes: cobB (SAMN05216276_1002140, A0A239ATH8)
  hydrogenobyrinate + 2 L-glutamine + 2 ATP + 2 H2O = hydrogenobyrinate a,c-diamide + 2 L-glutamate + 2 ADP + 2 phosphate + 2 H(+) [RHEA:12544]

Sub-pathway: cob(II)yrinate a,c-diamide from sirohydrochlorin (anaerobic route)
Step 6 of 10: cobalt-precorrin-5B (C(1))-methyltransferase (EC 2.1.1.195). Genes: cbiD (SAMN05216276_102129, A0A239J204)
  Co-precorrin-5B + S-adenosyl-L-methionine = Co-precorrin-6A + S-adenosyl-L-homocysteine [RHEA:26285]

Sub-pathway: adenosylcobalamin from cob(II)yrinate a,c-diamide
Step 2 of 7: corrinoid adenosyltransferase (EC 2.5.1.17). Genes: SAMN05216276_104446 (A0A239MQQ0)
  2 cob(II)yrinate a,c diamide + reduced [electron-transfer flavoprotein] + 2 ATP = 2 adenosylcob(III)yrinate a,c-diamide + 2 triphosphate + oxidized [electron-transfer flavoprotein] + 3 H(+) [RHEA:11528]
  2 cob(II)alamin + reduced [electron-transfer flavoprotein] + 2 ATP = 2 adenosylcob(III)alamin + 2 triphosphate + oxidized [electron-transfer flavoprotein] + 3 H(+) [RHEA:28671]
Step 5 of 7: adenosylcobinamide-phosphate guanylyltransferase (EC 2.7.7.62); adenosylcobinamide kinase (EC 2.7.1.156). Genes: SAMN05216276_100166 (A0A239A303)
  adenosylcob(III)inamide phosphate + GTP + H(+) = adenosylcob(III)inamide-GDP + diphosphate [RHEA:22712]
  adenosylcob(III)inamide + GTP = adenosylcob(III)inamide phosphate + GDP + H(+) [RHEA:15765]
  adenosylcob(III)inamide + ATP = adenosylcob(III)inamide phosphate + ADP + H(+) [RHEA:15769]
Step 7 of 7: adenosylcobinamide-GDP ribazoletransferase (EC 2.7.8.26). Genes: cobS (SAMN05216276_100167, A0A239A3A7)
  alpha-ribazole + adenosylcob(III)inamide-GDP = adenosylcob(III)alamin + GMP + H(+) [RHEA:16049]
  alpha-ribazole 5'-phosphate + adenosylcob(III)inamide-GDP = adenosylcob(III)alamin 5'-phosphate + GMP + H(+) [RHEA:23560]

Not placed at a step:
Other members. Genes: cobQ (SAMN05216276_100310, A0A239B792), cobD (SAMN05216276_100316, A0A239B9K4), SAMN05216276_102130 (A0A239IY64), SAMN05216276_102127 (A0A239IYG4), SAMN05216276_102132 (A0A239IYX0), SAMN05216276_102128 (A0A239IZ61), SAMN05216276_102131 (A0A239IZU4)
